# Cyanoamino acid metabolism - Georgenia yuyongxinii
KEGG pathway gyu00460
Organism: Georgenia yuyongxinii (Prokaryotes > Bacteria > Actinomycetota > Georgenia)
Projected from a reference pathway through KEGG orthologs, so not all of it need apply to this organism.
Class: Metabolism > Metabolism of other amino acids

[Reactions]
alpha-Aminopropiononitrile => Alanine. alpha-Aminopropiononitrile + 2 H2O <=> Alanine + Ammonia (R03542, EC 3.5.5.1). Catalysed by nitrilase: FE374_14830.
gamma-Amino-gamma-cyanobutanoate => Glutamate. gamma-Amino-gamma-cyanobutanoate + 2 H2O <=> Glutamate + Ammonia (R01887, EC 3.5.5.1). Catalysed by nitrilase: FE374_14830.
L-Asparagine => L-Aspartate. L-Asparagine + H2O <=> L-Aspartate + Ammonia (R00485, EC 3.5.1.1). Catalysed by L-asparaginase: FE374_04540, FE374_14425.
3-Cyano-L-alanine => gamma-Glutamyl-beta-cyanoalanine. 3-Cyano-L-alanine + L-Glutamate <=> gamma-Glutamyl-beta-cyanoalanine + H2O (R03970, EC 2.3.2.2). Catalysed by gamma-glutamyltranspeptidase / glutathione hydrolase: FE374_14735.
3-Aminopropiononitrile => gamma-Glutamyl-beta-aminopropiononitrile. 3-Aminopropiononitrile + L-Glutamate <=> gamma-Glutamyl-beta-aminopropiononitrile + H2O (R03971, EC 2.3.2.2). Catalysed by gamma-glutamyltranspeptidase / glutathione hydrolase: FE374_14735.
Dhurrin => (S)-4-Hydroxymandelonitrile. Dhurrin + H2O <=> (S)-4-Hydroxymandelonitrile + beta-D-Glucose (R10035, EC 3.2.1.21). Catalysed by beta-glucosidase: FE374_06290, FE374_10475; beta-glucosidase: FE374_13330.
Glycine <=> L-Serine. 5,10-Methylenetetrahydrofolate + Glycine + H2O <=> Tetrahydrofolate + L-Serine (R00945, EC 2.1.2.1). Catalysed by glycine hydroxymethyltransferase: FE374_15190.
Prunasin => Mandelonitrile. Prunasin + H2O <=> Mandelonitrile + D-Glucose (R02558, EC 3.2.1.21). Catalysed by beta-glucosidase: FE374_06290, FE374_10475; beta-glucosidase: FE374_13330.
Amygdalin => Prunasin. Prunasin + D-Glucose <=> Amygdalin + H2O (R02985, EC 3.2.1.21). Catalysed by beta-glucosidase: FE374_06290, FE374_10475; beta-glucosidase: FE374_13330.
Lotaustralin => (2R)-2-Hydroxy-2-methylbutanenitrile. Lotaustralin + H2O <=> (2R)-2-Hydroxy-2-methylbutanenitrile + beta-D-Glucose (R10039, EC 3.2.1.21). Catalysed by beta-glucosidase: FE374_06290, FE374_10475; beta-glucosidase: FE374_13330.
Linamarin => Acetone cyanohydrin. Linamarin + H2O <=> Acetone cyanohydrin + beta-D-Glucose (R10040, EC 3.2.1.21). Catalysed by beta-glucosidase: FE374_06290, FE374_10475; beta-glucosidase: FE374_13330.
